Dimethylallyl diphosphate biosynthesis in Brevibacterium casei

Class: Isoprenoid biosynthesis. Proteins placed by automatic annotation (unreviewed entries).

Sub-pathway: dimethylallyl diphosphate from (2E)-4-hydroxy-3-methylbutenyl diphosphate
Step 1 of 1: 4-hydroxy-3-methylbut-2-enyl diphosphate reductase (EC 1.17.7.4). Genes: ispH (I6H47_10135, A0A7T4A2E6)
  isopentenyl diphosphate + 2 oxidized [2Fe-2S]-[ferredoxin] + H2O = (2E)-4-hydroxy-3-methylbut-2-enyl diphosphate + 2 reduced [2Fe-2S]-[ferredoxin] + 2 H(+) [RHEA:24488]
  dimethylallyl diphosphate + 2 oxidized [2Fe-2S]-[ferredoxin] + H2O = (2E)-4-hydroxy-3-methylbut-2-enyl diphosphate + 2 reduced [2Fe-2S]-[ferredoxin] + 2 H(+) [RHEA:24825]

Sub-pathway: dimethylallyl diphosphate from isopentenyl diphosphate
Step 1 of 1: isopentenyl-diphosphate Delta-isomerase (EC 5.3.3.2). Genes: idi (I6H47_05975, A0A7T4DJI2)
  isopentenyl diphosphate = dimethylallyl diphosphate [RHEA:23284]
